Anaplerotic Reactions in Nocardiopsis salina YIM 90010
Subsystem of EMBL GEMs Nocardiopsis salina YIM 90010, a genome-scale metabolic model of Nocardiopsis salina YIM 90010. It holds 6 reactions and 6 genes.
The model file names no subsystems; reactions are grouped by the subsystem or pathway that their identifiers have in BiGG, VMH, KEGG or MetaCyc, so a group may be only a fragment of its pathway.

1. Malic enzyme (NAD) (ME1), EC 1.1.1.39
   L-Malate + NAD+ => CO2 + NADH + Pyruvate  (cytosol)
   Genes: WP_017612204.1

2. Malic enzyme (NADP) (ME2), EC 1.1.1.40
   L-Malate + NADP+ => CO2 + NADPH + Pyruvate  (cytosol)
   Genes: WP_017612204.1 or WP_017615217.1

3. Inorganic diphosphatase (PPA), EC 3.6.1.1
   H2O + Diphosphate => H+ + 2 Phosphate  (cytosol)
   Genes: WP_017613827.1 or WP_017614843.1

4. Inorganic triphosphatase (PPA2), EC 3.6.1.25
   H2O + Inorganic triphosphate => H+ + Phosphate + Diphosphate  (cytosol)
   Genes: WP_017614843.1

5. Phosphoenolpyruvate carboxylase (PPC), EC 4.1.1.31
   CO2 + H2O + Phosphoenolpyruvate => H+ + Oxaloacetate + Phosphate  (cytosol)
   Genes: WP_026118388.1

6. Phosphoenolpyruvate carboxykinase (PPCK), EC 4.1.1.49
   ATP + Oxaloacetate => ADP + CO2 + Phosphoenolpyruvate  (cytosol)
   Genes: WP_017613230.1